Organism: Arabidopsis thaliana Ler
Source: LerCyc enzyme list, placed on PMN pathways by enzyme name (computationally predicted pathway/genome database)

Steps:
1. chorismate + L-glutamine => 4-amino-4-deoxychorismate + L-glutamate (EC 2.6.1.85)
   enzyme: 4-amino-4-deoxychorismate synthase, encoded by GENE-AXX17_AT2G24980
2. 4-amino-4-deoxychorismate => H+ + 4-aminobenzoate + pyruvate (EC 4.1.3.38)
   enzyme: aminodeoxychorismate lyase, encoded by GENE-AXX17_AT5G57140, GENE-AXX17_AT3G49510

Genes (3): GENE-AXX17_AT2G24980, GENE-AXX17_AT5G57140, GENE-AXX17_AT3G49510

This is the pathway 4-aminobenzoate biosynthesis

Identifier: PWY-6543
Synonyms: pABA biosynthesis I; plastidial PABA biosynthesis; PABA biosynthesis in plastids; p-aminobenzoate biosynthesis I
Pathway class: 4-Aminobenzoate Biosynthesis
Linked pathways: 4-aminobenzoate -> tetrahydrofolate biosynthesis I
Evidence in the reference record: experimental

Summary (from the reference record of this pathway):
4-Aminobenzoate is an important metabolic intermediate, leading to the biosynthesis of various products such as folates, ubiquinone (in eukaryotes), and various bacterial antibiotics (e.g.. candicidin). 4-Aminobenzoate is produced from chorismate in two steps. In the first step EC 2.6.1.85, aminodeoxychorismate synthase, synthesizes 4-amino-4-deoxychorismate from chorismate and L-glutamine. The enzyme is composed from two subunit, PabA and PabB (in some organisms they are fused together into a bifunctional protein). PabA functions as a glutaminase, but only when in complex with PabB. PabB is an aminodeoxychorismate synthase that utilizes chorismate, and the nacent ammonia derived from glutamine hydrolysis by PabA, as substrates. In the absence of PabA, PabB can utilize added ammonia (at a reduced rate) to aminate chorismate and produce 4-amino-4-deoxychorismate [PMID 1637823, 2251281]. In the second step EC 4.1.3.38, aminodeoxychorismate lyase (PabC), forms the final product. The reaction involves the elimination of pyruvate from 4-amino-4-deoxychorismate with concomitant aromatization of the cyclohexadiene ring. The enzyme is classified as an α,β-lyase of the fold-type IV family, and requires pyridoxal 5'-phosphate for activity [PMID 11011151].
